One subsystem of EMBL GEMs Romboutsia lituseburensis DSM 797, a genome-scale metabolic model of Romboutsia lituseburensis DSM 797: 14 reactions and 15 genes.
The model file names no subsystems; reactions are grouped by the subsystem or pathway that their identifiers have in BiGG, VMH, KEGG or MetaCyc, so a group may be only a fragment of its pathway.

- D-Erythrose 4-phosphate + H2O + Phosphoenolpyruvate => 2-Dehydro-3-deoxy-D-arabino-heptonate 7-phosphate + Phosphate in the cytosol. 3-deoxy-D-arabino-heptulosonate 7-phosphate synthetase (EC 2.5.1.54), encoded by WP_092724712.1.
- 2-Dehydro-3-deoxy-D-arabino-heptonate 7-phosphate => 3-Dehydroquinate + Phosphate in the cytosol. 3-dehydroquinate synthase (EC 4.2.3.4), encoded by WP_092726009.1 or WP_092726277.1.
- 3-Dehydroquinate => 3-Dehydroshikimate + H2O in the cytosol. 3-dehydroquinate dehydratase, irreversible (EC 4.2.1.10), encoded by WP_092726008.1.
- 3-Dehydroshikimate + H+ + NADPH <=> NADP+ + Shikimate in the cytosol. Shikimate dehydrogenase (EC 1.1.1.282), encoded by WP_092726018.1.
- ATP + Shikimate => ADP + H+ + Shikimate 5-phosphate in the cytosol. Shikimate kinase (EC 2.7.1.71), encoded by WP_092726009.1.
- Phosphoenolpyruvate + Shikimate 5-phosphate <=> 5-O-(1-Carboxyvinyl)-3-phosphoshikimate + Phosphate in the cytosol. 3-phosphoshikimate 1-carboxyvinyltransferase (EC 2.5.1.19), encoded by WP_092726275.1.
- 5-O-(1-Carboxyvinyl)-3-phosphoshikimate => Chorismate + Phosphate in the cytosol. Chorismate synthase (EC 4.2.3.5), encoded by WP_092726278.1.
- Chorismate => Prephenate in the cytosol. Chorismate mutase (EC 5.4.99.5), encoded by WP_092724712.1 or WP_092725150.1.
- NAD+ + Prephenate => 3-(4-Hydroxyphenyl)pyruvate + CO2 + NADH in the cytosol. Prephenate dehydrogenase (EC 1.3.1.12), no gene assigned.
- 2-Oxoglutarate + L-Tyrosine <=> 3-(4-Hydroxyphenyl)pyruvate + L-Glutamate in the cytosol. Tyrosine transaminase (EC 2.6.1.1, 2.6.1.5, 2.6.1.57), encoded by WP_092723230.1 or WP_092725342.1 or WP_092725555.1 or WP_092727890.1.
- 2-Oxoglutarate + L-Phenylalanine <=> L-Glutamate + Phenylpyruvate in the cytosol. Phenylalanine transaminase (EC 2.6.1.9), encoded by WP_092723230.1 or WP_092725342.1 or WP_092725555.1 or WP_092727778.1 or WP_092727890.1.
- CoA + Phenylpyruvate + Ferredoxin (oxidized form 4:2) <=> CO2 + H+ + Phenylacetyl-CoA + Ferredoxin (reduced form 4:2) in the cytosol. Indolepyruvate ferredoxin oxidoreductase (phenylpyvurate), encoded by WP_092725556.1 and WP_092725557.1.
- H+ + Prephenate => CO2 + H2O + Phenylpyruvate in the cytosol. Prephenate dehydratase (EC 4.2.1.91), no gene assigned.
- NAD+ + Quinate <=> 3-Dehydroquinate + 2 H+ + NADH in the cytosol. Quinate dehydrogenase (EC 1.1.1.282), encoded by WP_092726018.1.

Genes: WP_092724712.1, WP_092725150.1, WP_092726278.1, WP_092726009.1, WP_092726277.1, WP_092726008.1, WP_092725556.1, WP_092725557.1, WP_092723230.1, WP_092725342.1, WP_092725555.1, WP_092727778.1, WP_092727890.1, WP_092726275.1, WP_092726018.1

Subsystem: Tyrosine, Tryptophan, and Phenylalanine Metabolism